Purine catabolism in Frisingicoccus caecimuris DSM 28559
Subsystem of AGORA2 Frisingicoccus caecimuris DSM 28559, a genome-scale metabolic model of Frisingicoccus caecimuris DSM 28559, version 2.01. It holds 9 reactions and 8 genes.

1. 5aizc decarboxylase (5AIZCDC), EC 4.1.1.21
   5-amino-1-(5-phospho-D-ribosyl)imidazole-4-carboxylate + H+ -> 5-amino-1-(5-phospho-D-ribosyl)imidazole + CO2  (cytosol)
   Genes: (Frisingicoccus_caecimuris_DSM_28559__.RAST.CDS.2285 and Frisingicoccus_caecimuris_DSM_28559__.RAST.CDS.2284) or Frisingicoccus_caecimuris_DSM_28559__.RAST.CDS.2284 or Frisingicoccus_caecimuris_DSM_28559__.RAST.CDS.2285
   MetaNetX MNXR81638

2. Adenosine Deaminase (ADA), EC 3.5.4.4
   Adenosine + H2O + H+ -> Inosine + Ammonium  (cytosol)
   Genes: Frisingicoccus_caecimuris_DSM_28559__.RAST.CDS.1488
   Rhea 24411; KEGG R01560; MetaNetX MNXR95432

3. Purine-Nucleoside Phosphorylase (Inosine) (PUNP5), EC 2.4.2.1, 2.4.2.15
   Inosine + phosphate <-> Hypoxanthine + alpha-D-Ribose 1-phosphate  (cytosol)
   Genes: Frisingicoccus_caecimuris_DSM_28559__.RAST.CDS.1575 or Frisingicoccus_caecimuris_DSM_28559__.RAST.CDS.723
   Rhea 27649; KEGG R01863; MetaNetX MNXR103347

4. Purine-Nucleoside Phosphorylase (Deoxyinosine) (PUNP6), EC 2.4.2.1, 2.4.2.4
   Deoxyinosine + phosphate <-> 2-Deoxy-D-ribose 1-phosphate + Hypoxanthine  (cytosol)
   Genes: Frisingicoccus_caecimuris_DSM_28559__.RAST.CDS.723 or Frisingicoccus_caecimuris_DSM_28559__.RAST.CDS.1575
   Rhea 27753; KEGG R02748; MetaNetX MNXR103348

5. Purine-Nucleoside Phosphorylase (Deoxyadenosine) (PUNP2), EC 2.4.2.1
   2-deoxyadenosine + phosphate <-> 2-Deoxy-D-ribose 1-phosphate + Adenine  (cytosol)
   Genes: Frisingicoccus_caecimuris_DSM_28559__.RAST.CDS.1575 or Frisingicoccus_caecimuris_DSM_28559__.RAST.CDS.723
   Rhea 27745; KEGG R02557; MetaNetX MNXR103344

6. Purine-Nucleoside Phosphorylase (Deoxyguanosine) (PUNP4), EC 2.4.2.1, 2.4.2.4
   Deoxyguanosine + phosphate <-> 2-Deoxy-D-ribose 1-phosphate + Guanine  (cytosol)
   Genes: Frisingicoccus_caecimuris_DSM_28559__.RAST.CDS.1575 or Frisingicoccus_caecimuris_DSM_28559__.RAST.CDS.723
   Rhea 27741; KEGG R01969; MetaNetX MNXR103346

7. Purine-Nucleoside Phosphorylase (Guanosine) (PUNP3), EC 2.4.2.1, 2.4.2.15
   Guanosine + phosphate <-> Guanine + alpha-D-Ribose 1-phosphate  (cytosol)
   Genes: Frisingicoccus_caecimuris_DSM_28559__.RAST.CDS.1575 or Frisingicoccus_caecimuris_DSM_28559__.RAST.CDS.723
   Rhea 13236; KEGG R02147; MetaNetX MNXR103345

8. Xanthine phosphoribosyltransferase, reversible (XPPTr), EC 2.4.2.22, 2.4.2.8
   Diphosphate + Xanthosine 5-phosphate <-> 5-Phospho-alpha-D-ribose 1-diphosphate + Xanthine  (cytosol)
   Genes: Frisingicoccus_caecimuris_DSM_28559__.RAST.CDS.1174 or Frisingicoccus_caecimuris_DSM_28559__.RAST.CDS.2515
   MetaNetX MNXR70076

9. Xanthine:NAD+ Oxidoreductase (r0502), EC 1.17.1.4
   H2O + NAD+ + Xanthine -> H+ + NADH + Urate  (cytosol)
   Genes: unknown genes and Frisingicoccus_caecimuris_DSM_28559__.RAST.CDS.1052
   MetaNetX MNXR5348